miR-200a-3p (seed AACACUG)
Gallus gallus, TargetScanHuman 8.0

Members: gga-miR-200a-3p UAACACUGUCUGGUAACGAUGU

Method: default predictions from seed matches in 3' UTRs; a lower score predicts stronger repression; sites lie in this species' sequence aligned to the human 3' UTR, and genes are matched by the human symbol

Cumulative weighted context++ score -0.4 or lower (36):
ABL2, ATXN7L1, BRD3, CCDC6, CHD9, DR1, GRB2, H2AZ1, KLF12, LPP, LYPLA1, MAP2K4, MN1, MYBL1, MYT1L, NPAS3, OSBPL11, PPT2, PTPRG, QKI, RALGPS1, RFX7, SCD5, SCHIP1, SLC30A7,
STX2, SUPT3H, TFRC, TGFB2, TSC1, TTLL7, WTAP, YAF2, YWHAG, ZBTB32, ZEB2

Score from -0.4 to -0.2 (93):
ADD3 ANKRD44 ARL4A ATP8A1 BCL2L13 BHLHE40 CAMSAP1 CBL CCDC85C CCND2 CDC42SE2 CDK8 CDKN1C CELF1 CLASP2 CREBRF DCUN1D3 DGCR2 DIP2B DNAJC13 DOCK4 E2F3 ELMOD1 EPHA5 FAM168B
FAM199X FBXL5 FLJ20373 FOXA1 GATA3 GMPS GPM6B GPR6 HAS2 HECTD1 HGF HIPK2 HIPK3 HNRNPAB IQCJ-SCHIP1 IQSEC1 IRF2BPL KAT6B KCNN2 KHDRBS2 KHDRBS3 LUZP6 MBNL1 MBNL3 MTCL1
MTTP MYH10 NR6A1 NRCAM OLIG3 PDS5B PHYHIPL PITX2 PLAG1 PLXNA4 PPP2R2A PPP3R2 PPP4R2 PRKCE PTP4A1 QSER1 RARB RNF11 RNF38 RP5-1052I5.2 RWDD4 SCN2A SEMA6A SEPTIN11 SEPTIN7
SFPQ SIAH1 SLC18A2 SLC38A2 SLC6A5 SOBP SPATA5 SYT4 TIAL1 TMEM170B TNRC6B TSHZ3 UBE3A YWHAZ ZEB1 ZFAND5 ZNF385D ZNF618

Score weaker than -0.2, or not scored (238):
ACVR2A, ACVR2B, ADGRL2, AKAP11, ANK2, ANP32E, APPBP2, ARHGAP24, ARNTL, ASXL3, ATAD2B, ATG7, ATP1B1, ATP2A2, ATP6V1A, ATP6V1B2, ATXN1, ATXN7, B3GALT1, BACH2, BAZ2B, BCL11B, BNC2, C1orf21, C1orf35,
CACNA2D1, CADM1, CADM2, CAMSAP2, CANX, CBX1, CCNT2, CDH10, CDK13, CDK17, CEP15, CEP170, CHD2, CHKA, CHRM3, CNOT2, CNOT6, CPEB3, CPEB4, CRACD, CSNK2A1, CTNND2, CUL3, CXXC4, DAB1,
DCX, DDX5, DEK, DENND5B, DYRK2, EGLN1, ELAVL4, ELF2, EPHA7, ERC2, ESRRG, FAT3, FBRSL1, FGF13, FHIP2A, FNBP1L, FNDC3B, FOXA2, FOXN3, FOXP1, FOXP2, G3BP2, GAB1, GATA6, GLI3,
GNB4, GPHN, GPR137C, GREB1L, GSG1, HDAC4, HIC2, HMGB1, HMGCR, HPCAL1, HSPA13, IGF1R, IKZF2, IPO5, IRS2, ITSN1, JAG1, JMJD1C, KCNC2, KCNJ2, KDM2B, KDM5A, KIAA0408, KIF1B, KLHL3,
KMT2A, KMT2C, KPNA3, KPNA4, LDLRAD4, LGALSL, LOC100858742, LRP1B, LSAMP, LUC7L3, MACF1, MAGI2, MAML2, MAP4K4, MAPK4, MARK1, MBOAT2, MBTD1, MED13L, MEIS2, MFF, MIER3, MMP16, MPPE1, MSANTD2,
MSH6, MTPN, MTSS1, NCAM1, NCOA2, NCOR1, NEK6, NFIA, NFIB, NIPBL, NR2C2, NRP1, NRXN1, OLFM1, ONECUT1, OSBPL1A, OSBPL6, PAPLN, PCF11, PCGF3, PDCD4, PEAK1, PGM2L1, PGRMC2, PHF21A,
PHLPP1, POU3F3, PPM1E, PPM1L, PPP2CA, PPP3R1, PRDM10, PRICKLE1, PTCH1, PTCHD3, PTEN, PTPRD, PTPRK, RAB30, RAB5A, RANBP9, RAPGEF2, RASGEF1A, RBM24, RBM47, RBMS1, RCOR3, REV3L, RHEB, RHOBTB1,
RHPN2, RIMS1, RORA, RRP15, RUNX1, RYBP, SCAF8, SDC2, SEC11A, SETD9, SH3RF3, SIPA1L2, SLC17A6, SLC2A13, SNAP91, SNRK, SNX9, SOCS5, SOGA3, SORBS2, SOX11, SOX5, SOX6, SPIN1, SPOPL,
STAG1, SYNCRIP, TACC1, TAF12, TCF12, TENM3, TET3, TFAP2A, THBS2, THOC2, THRB, TIAM1, TNPO1, TNRC6C, TRHDE, TRMU, TTC28, TULP4, UBXN2B, UNC5C, USP9, VKORC1L1, WAPL, WDFY3, WDR26,
WWTR1, YAP1, YPEL5, YY2, ZBTB18, ZBTB20, ZBTB34, ZCCHC2, ZFP42, ZNF207, ZNF423, ZNF644, ZZZ3
